# Protein biosynthesis > ribosome biogenesis > small ribosomal subunit (SSU) > SSU processome > pre-40S ribosomal subunit nuclear assembly > assembly factor (UTP14)

Organism: Chenopodium quinoa
Source: MapMan bin assignment (MapMan store resource 546)

Genes assigned to this bin (2):
- aur62005314-ra
- aur62026599-ra

Identifier: 17.1.3.2.1.11
Parent bin: Protein biosynthesis > ribosome biogenesis > small ribosomal subunit (SSU) > SSU processome > pre-40S ribosomal subunit nuclear assembly
